Pathway: Proteasome - Nicotiana tabacum (common tobacco)
KEGG pathway nta03050
Organism: Nicotiana tabacum (common tobacco) (Eukaryotes > Plants > Eudicots > Nightshade family)
The steps and any description are KEGG's general ones. This genome's genes are matched to them by orthology.
Class: Genetic Information Processing > Folding, sorting and degradation

The proteasome is a protein-destroying apparatus involved in many essential cellular functions, such as regulation of cell cycle, cell differentiation, signal transduction pathways, antigen processing for appropriate immune responses, stress signaling, inflammatory responses, and apoptosis. It is capable of degrading a variety of cellular proteins in a rapid and timely fashion and most substrate proteins are modified by ubiquitin before their degradation by the proteasome. The proteasome is a large protein complex consisting of a proteolytic core called the 20S particle and ancillary factors that regulate its activity in various ways. The most common form is the 26S proteasome containing one 20S core particle and two 19S regulatory particles that enable the proteasome to degrade ubiquitinated proteins by an ATP-dependent mechanism. Another form is the immunoproteasome containing two 11S regulatory particles, PA28 alpha and PA28 beta, which are induced by interferon gamma under the conditions of intensified immune response. Other regulatory particles include PA28 gamma and PA200. Although PA28 gamma also belongs to a family of activators of the 20S proteasome, it is localized within the nucleus and forms a homoheptamer. PA28 gamma has been implicated in the regulation of cell cycle progression and apoptosis. PA200 has been identified as a large nuclear protein that stimulates proteasomal hydrolysis of peptides.

[Genes]
  107767362: probable 26S proteasome non-ATPase regulatory subunit 3 [K03033]
  21D7 (107767363): probable 26S proteasome non-ATPase regulatory subunit 3 [K03033]
  107812249: probable 26S proteasome non-ATPase regulatory subunit 3 [K03033]
  107812252: probable 26S proteasome non-ATPase regulatory subunit 3 [K03033]
  107809945: probable 26S proteasome non-ATPase regulatory subunit 3 [K03033]
  107814298: probable 26S proteasome non-ATPase regulatory subunit 3 [K03033]
  107800024: 26S proteasome non-ATPase regulatory subunit 9-like [K06693]
  107826660: 26S proteasome non-ATPase regulatory subunit 9-like [K06693]
  107808467: 26S proteasome non-ATPase regulatory subunit 12 homolog A-like [K03035]
  107832668: 26S proteasome non-ATPase regulatory subunit 12 homolog A-like [K03035]
  107803854: 26S proteasome non-ATPase regulatory subunit 12 homolog A-like [K03035]
  107829204: 26S proteasome non-ATPase regulatory subunit 12 homolog A-like [K03035]
  107786727: 26S proteasome non-ATPase regulatory subunit 11 homolog [K03036]
  107807364: 26S proteasome non-ATPase regulatory subunit 11 homolog [K03036]
  107815473: 26S proteasome non-ATPase regulatory subunit 11 homolog [K03036]
  107805482: 26S proteasome non-ATPase regulatory subunit 11 homolog [K03036]
  107807153: 26S proteasome non-ATPase regulatory subunit 6 homolog [K03037]
  107819413: 26S proteasome non-ATPase regulatory subunit 6 homolog [K03037]
  107816075: 26S proteasome non-ATPase regulatory subunit 7 homolog A [K03038]
  107805666: 26S proteasome non-ATPase regulatory subunit 7 homolog A [K03038]
  107822910: 26S proteasome non-ATPase regulatory subunit 13 homolog B-like [K03039]
  107779673: 26S proteasome non-ATPase regulatory subunit 13 homolog B-like [K03039]
  107806446: 26S proteasome non-ATPase regulatory subunit 13 homolog B-like [K03039]
  107817768: 26S proteasome non-ATPase regulatory subunit 13 homolog B-like [K03039]
  107783713: 26S proteasome non-ATPase regulatory subunit 13 homolog B [K03039]
  107790582: 26S proteasome non-ATPase regulatory subunit 14 homolog [K03030]
  107800697: 26S proteasome non-ATPase regulatory subunit 14 homolog [K03030]
  107762432: 26S proteasome non-ATPase regulatory subunit 8 homolog A-like [K03031]
  107813385: 26S proteasome non-ATPase regulatory subunit 8 homolog A-like [K03031]
  107762302: 26S proteasome non-ATPase regulatory subunit 8 homolog A-like [K03031]
  107809911: 26S proteasome non-ATPase regulatory subunit 8 homolog A-like [K03031]
  107785623: protein DELETION OF SUV3 SUPPRESSOR 1(I)-like [K10881]
  107797238: protein DELETION OF SUV3 SUPPRESSOR 1(I)-like [K10881]
  107824255: protein DELETION OF SUV3 SUPPRESSOR 1(I)-like [K10881]
  107772378: protein DELETION OF SUV3 SUPPRESSOR 1(I)-like [K10881]
  107770355: 26S proteasome non-ATPase regulatory subunit 4 homolog [K03029]
  107808066: 26S proteasome non-ATPase regulatory subunit 4 homolog [K03029]
  107821749: 26S proteasome non-ATPase regulatory subunit 4 homolog [K03029]
  107798338: 26S proteasome non-ATPase regulatory subunit 4 homolog [K03029]
  107789750: 26S proteasome non-ATPase regulatory subunit 2 homolog A-like [K03028]
  107794282: 26S proteasome non-ATPase regulatory subunit 2 homolog A-like [K03028]
  107820776: 26S proteasome non-ATPase regulatory subunit 2 homolog A-like [K03028]
  107790251: 26S proteasome non-ATPase regulatory subunit 2 homolog A-like [K03028]
  107812562: 26S proteasome non-ATPase regulatory subunit 2 homolog A-like [K03028]
  107808390: 26S proteasome non-ATPase regulatory subunit 1 homolog A-like [K03032]
  107804491: 26S proteasome non-ATPase regulatory subunit 1 homolog A-like [K03032]
  107783497: 26S proteasome non-ATPase regulatory subunit 1 homolog A-like [K03032]
  107800592: 26S proteasome regulatory subunit RPN13-like [K06691]
  107806049: 26S proteasome regulatory subunit RPN13-like [K06691]
  107812149: 26S protease regulatory subunit 7 homolog A-like [K03061]
  107812550: 26S protease regulatory subunit 7 homolog A-like [K03061]
  107790702: 26S protease regulatory subunit 7 homolog A-like [K03061]
  107807071: 26S protease regulatory subunit 7 homolog A-like [K03061]
  107788960: 26S protease regulatory subunit 7 homolog A [K03061]
  107789506: 26S proteasome regulatory subunit 4 homolog A [K03062]
  107779199: 26S proteasome regulatory subunit 4 homolog A [K03062]
  107760308: 26S proteasome regulatory subunit 4 homolog A-like [K03062]
  107819147: 26S proteasome regulatory subunit 4 homolog A-like [K03062]
  107816419: 26S protease regulatory subunit 8 homolog A-like [K03066]
  107831822: 26S protease regulatory subunit 8 homolog A [K03066]
  107812523: 26S protease regulatory subunit 8 homolog A-like [K03066]
  RPT6 (107785983): 26S protease regulatory subunit 8 homolog A-like [K03066]
  107767815: 26S protease regulatory subunit S10B homolog B-like [K03064]
  107785094: 26S protease regulatory subunit S10B homolog B-like [K03064]
  107765194: 26S protease regulatory subunit S10B homolog B-like [K03064]
  107815805: 26S protease regulatory subunit S10B homolog B-like [K03064]
  107783234: 26S protease regulatory subunit S10B homolog B-like [K03064]
  107761373: 26S protease regulatory subunit 10B homolog A [K03064]
  107827589: 26S protease regulatory subunit 6A homolog [K03065]
  107800555: 26S protease regulatory subunit 6A homolog [K03065]
  TBP1 (107782228): 26S protease regulatory subunit 6A homolog [K03065]
  107803920: 26S protease regulatory subunit 6A homolog [K03065]
  107807278: 26S protease regulatory subunit 6B homolog [K03063]
  107770439: 26S protease regulatory subunit 6B homolog [K03063]
  107809414: 26S protease regulatory subunit 6B homolog [K03063]
  107827877: 26S protease regulatory subunit 6B homolog [K03063]
  107770176: 26S protease regulatory subunit 6B homolog [K03063]
  107791257: 26S protease regulatory subunit 6B homolog [K03063]
  107829807: proteasome activator subunit 4-like [K06699]
  107782113: proteasome activator subunit 4 [K06699]
  107824016: proteasome subunit alpha type-6-like [K02730; EC 3.4.25.1]
  PAA1 (107815705): proteasome subunit alpha type-6 [K02730; EC 3.4.25.1]
  107823755: proteasome subunit alpha type-2-B-like [K02726; EC 3.4.25.1]
  107789536: proteasome subunit alpha type-2-B [K02726; EC 3.4.25.1]
  107796873: proteasome subunit alpha type-2-A [K02726; EC 3.4.25.1]
  107793517: proteasome subunit alpha type-2-A [K02726; EC 3.4.25.1]
  107768309: proteasome subunit alpha type-4 [K02728; EC 3.4.25.1]
  a3 (107789018): proteasome subunit alpha type-4 [K02728; EC 3.4.25.1]
  107816410: proteasome subunit alpha type-4-like [K02728; EC 3.4.25.1]
  107815406: proteasome subunit alpha type-4-like [K02728; EC 3.4.25.1]
  107814160: proteasome subunit alpha type-4-like [K02728; EC 3.4.25.1]
  107782966: proteasome subunit alpha type-4-like [K02728; EC 3.4.25.1]
  a4 (107800739): proteasome subunit alpha type-7-like [K02731; EC 3.4.25.1]
  107823402: proteasome subunit alpha type-7 [K02731; EC 3.4.25.1]
  107803419: proteasome subunit alpha type-7-like [K02731; EC 3.4.25.1]
  107807090: proteasome subunit alpha type-7 [K02731; EC 3.4.25.1]
  107783032: proteasome subunit alpha type-5-like [K02729; EC 3.4.25.1]
  a5 (107805979): proteasome subunit alpha type-5-like [K02729; EC 3.4.25.1]
  107805624: proteasome subunit alpha type-5-like [K02729; EC 3.4.25.1]
  107806762: proteasome subunit alpha type-5-like [K02729; EC 3.4.25.1]
  107817032: proteasome subunit alpha type-5-like [K02729; EC 3.4.25.1]
  107785901: proteasome subunit alpha type-5 [K02729; EC 3.4.25.1]
  107814220: proteasome subunit alpha type-5-like [K02729; EC 3.4.25.1]
  107799456: proteasome subunit alpha type-5-like [K02729; EC 3.4.25.1]
  107786955: proteasome subunit alpha type-1-A-like [K02725; EC 3.4.25.1]
  107822157: proteasome subunit alpha type-1-B-like [K02725; EC 3.4.25.1]
  107799726: proteasome subunit alpha type-1-A-like [K02725; EC 3.4.25.1]
  a6 (107819554): proteasome subunit alpha type-1-B [K02725; EC 3.4.25.1]
  107781489: proteasome subunit alpha type-3-like [K02727; EC 3.4.25.1]
  107832196: proteasome subunit alpha type-3-like [K02727; EC 3.4.25.1]
  107786909: proteasome subunit alpha type-3-like [K02727; EC 3.4.25.1]
  107809579: proteasome subunit alpha type-3 [K02727; EC 3.4.25.1]
  107815086: proteasome subunit beta type-6 [K02738; EC 3.4.25.1]
  107803244: proteasome subunit beta type-6-like [K02738; EC 3.4.25.1]
  107830275: proteasome subunit beta type-6-like [K02738; EC 3.4.25.1]
  107772964: proteasome subunit beta type-6-like [K02738; EC 3.4.25.1]
  107810801: proteasome subunit beta type-6-like [K02738; EC 3.4.25.1]
  107781217: proteasome subunit beta type-6-like [K02738; EC 3.4.25.1]
  107778088: proteasome subunit beta type-6-like [K02738; EC 3.4.25.1]
  107777055: proteasome subunit beta type-7-A-like [K02739; EC 3.4.25.1]
  107787670: proteasome subunit beta type-7-A [K02739; EC 3.4.25.1]
  107762226: proteasome subunit beta type-7-A-like [K02739; EC 3.4.25.1]
  b2 (107778362): proteasome subunit beta type-7-A-like [K02739; EC 3.4.25.1]
  107830087: proteasome subunit beta type-7-B-like [K02739; EC 3.4.25.1]
  107810939: proteasome subunit beta type-3-A-like [K02735; EC 3.4.25.1]
  b3 (107826949): proteasome subunit beta type-3-A-like [K02735; EC 3.4.25.1]
  107776809: proteasome subunit beta type-3-A [K02735; EC 3.4.25.1]
  107817251: proteasome subunit beta type-3-A-like [K02735; EC 3.4.25.1]
  b4 (107794572): proteasome subunit beta type-2-A [K02734; EC 3.4.25.1]
  107776568: proteasome subunit beta type-2-A [K02734; EC 3.4.25.1]
  107831212: proteasome subunit beta type-5-like [K02737; EC 3.4.25.1]
  107817858: proteasome subunit beta type-5-like [K02737; EC 3.4.25.1]
  107826209: proteasome subunit beta type-5-like [K02737; EC 3.4.25.1]
  b5 (107798450): proteasome subunit beta type-5-like [K02737; EC 3.4.25.1]
  107764037: proteasome subunit beta type-1-like [K02732; EC 3.4.25.1]
  107771299: proteasome subunit beta type-1 [K02732; EC 3.4.25.1]
  107774588: proteasome subunit beta type-1-like [K02732; EC 3.4.25.1]
  107798889: proteasome subunit beta type-1-like [K02732; EC 3.4.25.1]
  107774109: proteasome subunit beta type-1-like [K02732; EC 3.4.25.1]
  107810770: proteasome subunit beta type-1-like [K02732; EC 3.4.25.1]
  107796267: proteasome subunit beta type-4-like [K02736; EC 3.4.25.1]
  107830555: proteasome subunit beta type-4-like [K02736; EC 3.4.25.1]
  b7 (107785082): proteasome subunit beta type-4-like [K02736; EC 3.4.25.1]
  107825913: proteasome subunit beta type-4-like [K02736; EC 3.4.25.1]
  107825043: probable proteasome inhibitor [K06700]
  107821577: probable proteasome inhibitor [K06700]
  107786032: cyclin-B1-2-like [K11599]
  107766475: cyclin-B1-2-like [K11599]
  107772088: cyclin-B1-2-like [K11599]
  107824349: cyclin-B1-2-like [K11599]

[Related pathways]
  Ubiquitin mediated proteolysis
